One subsystem of Path2Models BMID000000141058, a genome-scale metabolic model of Burkholderia glumae (strain BGR1): 23 reactions and 37 genes.
The model assigns no subsystems; reactions are grouped by the KEGG pathway of their KEGG reaction, so a group may be only a fragment of its pathway. Arrows are two-way because the pipeline did not curate directions.

- H2O + crotonoyl-CoA(4-) <=> (S)-3-hydroxybutanoyl-CoA(4-) in the intracellular. (S)-3-Hydroxybutanoyl-CoA hydro-lyase (EC 4.2.1.-, 4.2.1.116, 4.2.1.17, 4.2.1.55), encoded by bglu_1g04500 or bglu_1g32230 or MetaCyc_GJI5_4129_MONOMER or MetaCyc_GJI5_4130_MONOMER or MetaCyc_GJI5_4630_MONOMER or MetaCyc_GJI5_459_MONOMER or MetaCyc_GJI5_461_MONOMER or MetaCyc_GJI5_2618_MONOMER or MetaCyc_GJI5_3119_MONOMER or MetaCyc_GJI5_3274_MONOMER.
- diphosphate(3-) + AMP + benzoyl-CoA <=> CoA + benzoate + ATP in the intracellular. benzoate:CoA ligase (AMP-forming) (EC 6.2.1.25), encoded by bglu_2g11460.
- H2O + benzaldehyde + NAD(+) <=> 2 H(+) + NADH(2-) + benzoate in the intracellular. Benzaldehyde:NAD+ oxidoreductase (EC 1.17.1.4, 1.2.1.21, 1.2.1.24, 1.2.1.28, 1.2.1.29, 1.2.1.3, 1.2.1.36, 1.2.1.39, 1.2.1.5, 1.2.1.64, 1.5.1.12), encoded by bglu_2g06570 or MetaCyc_GJI5_4156_MONOMER.
- H2O + Benzoyl phosphate <=> 2 H(+) + benzoate + phosphate in the intracellular. Benzoyl phosphate phosphohydrolase (EC 3.6.1.7), encoded by bglu_2g22130.
- 2 H2O + benzonitrile <=> NH4(+) + benzoate in the intracellular. Nitrile aminohydrolase (EC 3.5.5.1, 3.5.5.5, 3.5.5.7), encoded by bglu_1g01570 or bglu_1g06240.
- H2O + benzamide <=> NH4(+) + benzoate in the intracellular. Acylamide aminohydrolase (EC 3.5.1.13, 3.5.1.4, 3.5.5.1), encoded by bglu_1g02020 or bglu_2g00950 or bglu_2g14400.
- H2O + benzaldehyde + NADP(+) <=> 2 H(+) + benzoate + NADPH in the intracellular. benzaldehyde:NADP+ oxidoreductase (EC 1.2.1.28, 1.2.1.5, 1.2.1.7), encoded by bglu_2g06570.
- 3 H(+) + NADH(2-) + anthranilate + dioxygen <=> CO(2) + NH4(+) + catechol + NAD(+) in the intracellular. Anthranilate,NADH:oxygen oxidoreductase (1,2-hydroxylating, deaminating, decarboxylating) (EC 1.14.12.1), encoded by bglu_2g18570 or bglu_2g20100 or bglu_2g20110 or bglu_2g20120 or bglu_2g21210 or bglu_2g21220 or bglu_2g21230.
- 3 H(+) + anthranilate + dioxygen + NADPH <=> CO(2) + NH4(+) + catechol + NADP(+) in the intracellular. Anthranilate,NADPH:oxygen oxidoreductase (1,2-hydroxylating, deaminating, decarboxylating) (EC 1.14.12.1), encoded by bglu_2g18570 or bglu_2g20100 or bglu_2g20110 or bglu_2g20120 or bglu_2g21210 or bglu_2g21220 or bglu_2g21230 or MetaCyc_GJI5_5625_MONOMER or MetaCyc_GJI5_5626_MONOMER.
- H(+) + dioxygen + nitrobenzene <=> nitrite + catechol in the intracellular. nitrobenzene 1,2-dioxygenase (EC 1.14.-.-), encoded by bglu_2g21150.
- dioxygen + aniline <=> NH4(+) + catechol in the intracellular. aniline dioxygenase (EC 1.14.-.-), encoded by bglu_2g21150.
- 3 H(+) + 2-hydroxy-4-nitrophenolate + dioxygen <=> nitrite + H2O + benzene-1,2,4-triol in the intracellular. R05265 (EC 1.14.-.-), encoded by bglu_2g21150.
- H2O + NADP(+) + benzene-1,2,4-triol <=> H(+) + hydroquinone + dioxygen + NADPH in the intracellular. R06851 (EC 1.14.13.-), encoded by bglu_2g02810.
- H2O + 3,4-dihydroxybenzoate + formaldehyde + NAD(+) <=> H(+) + NADH(2-) + dioxygen + vanillate in the intracellular. vanillate:oxygen oxidoreductase (demethylating) (EC 1.14.13.82), encoded by bglu_2g01010 or bglu_2g14540 or bglu_2g14550 or MetaCyc_GJI5_4956_MONOMER.
- H2O + 4-hydroxybenzaldehyde + NAD(+) <=> 2 H(+) + NADH(2-) + 4-hydroxybenzoate in the intracellular. 4-hydroxybenzaldehyde:NAD+ oxidoreductase (EC 1.17.1.4, 1.2.1.28, 1.2.1.64, 1.2.1.67), encoded by bglu_2g06570.
- diphosphate(3-) + AMP + 4-hydroxybenzoyl-CoA(4-) <=> CoA + 4-hydroxybenzoate + ATP in the intracellular. 4-Hydroxybenzoate:CoA ligase (AMP-forming) (EC 6.2.1.27), encoded by bglu_2g11430.
- H2O + NADP(+) + 4-hydroxybenzaldehyde <=> 2 H(+) + 4-hydroxybenzoate + NADPH in the intracellular. 4-Hydroxybenzaldehyde:NADP+ oxidoreductase (EC 1.2.1.-, 1.2.1.64, 1.2.1.7), encoded by bglu_2g06570.
- H2O + vanillin + NAD(+) <=> 2 H(+) + NADH(2-) + vanillate in the intracellular. vanillin:NAD oxidoreductase (EC 1.2.1.67), encoded by MetaCyc_GJI5_4552_MONOMER.
- H(+) + cob(I)alamin + vanillate <=> 3,4-dihydroxybenzoate + Methylcobalamin in the intracellular. R07668 (EC 2.1.1.-), encoded by bglu_2g01010 or bglu_2g14540 or bglu_2g14550.
- 3,4-dihydroxybenzoate + 5-methyltetrahydrofolate(2-) <=> (6S)-5,6,7,8-tetrahydrofolate + vanillate in the intracellular. RXN-2.c (EC 2.1.1.-), encoded by bglu_2g01010 or bglu_2g14540 or bglu_2g14550.
- boric acid + phenol <=> phenylboronic acid + dioxygen in the intracellular. R07697 (EC 1.14.-.-), encoded by bglu_2g21150.
- (S)-mandelate + flavin mononucleotide <=> FMNH2 + phenylglyoxylate in the intracellular. (S)-2-hydroxy-2-phenylacetate:acceptor 2-oxidoreductase (EC 1.1.99.31), encoded by bglu_1g22680.
- (S)-4-hydroxymandelate + an oxidized electron acceptor <=> 4-hydroxyphenylglyoxylate + AH2 in the intracellular. R04160 (EC 1.1.99.31), encoded by bglu_1g22680.

Genes: bglu_1g04500, bglu_1g32230, MetaCyc_GJI5_4129_MONOMER, MetaCyc_GJI5_4130_MONOMER, MetaCyc_GJI5_4630_MONOMER, MetaCyc_GJI5_459_MONOMER, MetaCyc_GJI5_461_MONOMER, MetaCyc_GJI5_2618_MONOMER, MetaCyc_GJI5_3119_MONOMER, MetaCyc_GJI5_3274_MONOMER, bglu_2g02810, bglu_2g11460, bglu_2g06570, MetaCyc_GJI5_4156_MONOMER, bglu_2g21150, bglu_2g01010, bglu_2g14540, bglu_2g14550, MetaCyc_GJI5_4956_MONOMER, bglu_2g18570, bglu_2g20100, bglu_2g20110, bglu_2g20120, bglu_2g21210, bglu_2g21220, bglu_2g21230, MetaCyc_GJI5_5625_MONOMER, MetaCyc_GJI5_5626_MONOMER, bglu_2g22130, bglu_1g01570, bglu_1g06240, bglu_1g02020, bglu_2g00950, bglu_2g14400, bglu_1g22680, bglu_2g11430, MetaCyc_GJI5_4552_MONOMER

Subsystem: Aminobenzoate degradation